EMBL GEMs Legionella birminghamensis CDC 1407 AL 14: Transport
Organism: Legionella birminghamensis CDC 1407 AL 14
51 reactions and 35 genes.
The model file names no subsystems; reactions are grouped by the subsystem or pathway that their identifiers have in BiGG, VMH, KEGG or MetaCyc, so a group may be only a fragment of its pathway.

reaction | equation | compartment | EC | gene rule | PMID
2 Phosphoglycolate transport inout via proton symport | H+ [extracellular space] + 2-Phosphoglycolate [extracellular space] <-> 2-Phosphoglycolate [cytosol] + H+ [cytosol] | several | - | - | -
Acetoin transport via ABC system | ATP [cytosol] + H2O [cytosol] + R Acetoin [extracellular space] -> ADP [cytosol] + H+ [cytosol] + Phosphate [cytosol] + R Acetoin [cytosol] | several | - | - | -
L-arabinose transport via proton symport | L-Arabinose [extracellular space] + H+ [extracellular space] <-> L-Arabinose [cytosol] + H+ [cytosol] | several | - | WP_058524463.1 | -
Cadmium transport out via ABC system | ATP [cytosol] + Cadmium [cytosol] + H2O [cytosol] -> ADP [cytosol] + H+ [cytosol] + Phosphate [cytosol] + Cadmium [extracellular space] | several | 3.6.3.46 | WP_058523161.1 | -
Cadminum transport out via antiport | Cadmium [cytosol] + H+ [extracellular space] + Potassium [extracellular space] -> H+ [cytosol] + Potassium [cytosol] + Cadmium [extracellular space] | several | - | WP_058523997.1 | -
Citrulline reversible transport via proton symport | H+ [extracellular space] + L-Citrulline [extracellular space] <-> L-Citrulline [cytosol] + H+ [cytosol] | several | - | - | -
Cobalt (Co+2) transport via diffusion (extracellular to cytoplasm) | Co2+ [cytosol] <-> Co2+ [extracellular space] | several | - | WP_058524415.1 | -
Copper export via ATPase | ATP [cytosol] + Cu2+ [cytosol] + H2O [cytosol] -> ADP [cytosol] + H+ [cytosol] + Phosphate [cytosol] + Cu2+ [extracellular space] | several | 3.6.3.4 | WP_058523161.1 or WP_058523482.1 | -
Diacetyl transport out via proton antiport | H+ [extracellular space] + Diacetyl [cytosol] -> H+ [cytosol] + Diacetyl [extracellular space] | several | - | - | -
D-serine transport via proton symport | H+ [extracellular space] + D-Serine [extracellular space] <-> H+ [cytosol] + D-Serine [cytosol] | several | - | - | -
Iron (II) transport via ABC system | ATP [cytosol] + H2O [cytosol] + Fe2+ [extracellular space] -> ADP [cytosol] + Fe2+ [cytosol] + H+ [cytosol] + Phosphate [cytosol] | several | - | WP_058523884.1 | -
D-fructose transport via PEP:Pyr PTS | Phosphoenolpyruvate [cytosol] + D-Fructose [extracellular space] -> D-Fructose 1-phosphate [cytosol] + Pyruvate [cytosol] | several | - | WP_058522530.1 or (WP_058522529.1 and WP_058522530.1 and WP_058524409.1) | -
D galactose transport in via proton symport | D-Galactose [extracellular space] + H+ [extracellular space] -> D-Galactose [cytosol] + H+ [cytosol] | several | - | WP_058524463.1 | -
D-galacturonate transport via proton symport, reversible | D-Galacturonate [extracellular space] + H+ [extracellular space] <-> D-Galacturonate [cytosol] + H+ [cytosol] | several | - | WP_058523138.1 or WP_058523139.1 | -
D-glucuronate transport via proton symport, reversible | D-Glucuronate [extracellular space] + H+ [extracellular space] <-> D-Glucuronate [cytosol] + H+ [cytosol] | several | - | WP_058523138.1 or WP_058523139.1 | -
L glutamate transport via proton symport  reversible | L-Glutamate [extracellular space] + H+ [extracellular space] <-> L-Glutamate [cytosol] + H+ [cytosol] | several | - | WP_083503054.1 | -
Glycine betaine transport via proton symport, reversible | Glycine betaine [extracellular space] + H+ [extracellular space] <-> Glycine betaine [cytosol] + H+ [cytosol] | several | - | - | -
Sn-Glycerol 3-phosphate transport via ABC system | ATP [cytosol] + H2O [cytosol] + Glycerol 3-phosphate [extracellular space] -> ADP [cytosol] + Glycerol 3-phosphate [cytosol] + H+ [cytosol] + Phosphate [cytosol] | several | 3.6.3.20 | WP_058524156.1 and WP_058524157.1 and WP_058524158.1 and WP_058524658.1 | -
Hexadecanoate transport via proton symport | H+ [extracellular space] + Hexadecanoate (n-C16:0) [extracellular space] -> H+ [cytosol] + Hexadecanoate (n-C16:0) [cytosol] | several | - | WP_058524771.1 | -
Hexadecanoate transport via proton symport | H+ [periplasm] + Hexadecanoate (n-C16:0) [periplasm] -> H+ [cytosol] + Hexadecanoate (n-C16:0) [cytosol] | several | - | WP_058524771.1 | -
L histidine reversible transport via proton symport | H+ [extracellular space] + L-Histidine [extracellular space] <-> H+ [cytosol] + L-Histidine [cytosol] | several | - | WP_058524990.1 | -
L isoleucine reversible transport via proton symport | H+ [extracellular space] + L-Isoleucine [extracellular space] <-> H+ [cytosol] + L-Isoleucine [cytosol] | several | - | WP_058524264.1 | -
Inositol transport in via proton symport | H+ [extracellular space] + Myo-Inositol [extracellular space] <-> H+ [cytosol] + Myo-Inositol [cytosol] | several | - | - | -
Potassium transport via uniport (facilitated diffusion) | Potassium [extracellular space] -> Potassium [cytosol] | several | - | WP_058523403.1 | -
L leucine reversible transport via proton symport | H+ [extracellular space] + L-Leucine [extracellular space] <-> H+ [cytosol] + L-Leucine [cytosol] | several | - | WP_058524264.1 | -
L lysine transport out via proton antiport reversible | L-Lysine [cytosol] + H+ [extracellular space] -> H+ [cytosol] + L-Lysine [extracellular space] | several | - | WP_058524138.1 | -
MALTHPabc | ATP [cytosol] + H2O [cytosol] + Maltoheptaose [extracellular space] -> ADP [cytosol] + H+ [cytosol] + Maltoheptaose [cytosol] + Phosphate [cytosol] | several | - | - | -
Maltohexaose transport via ABC system | ATP [cytosol] + H2O [cytosol] + Maltohexaose [extracellular space] -> ADP [cytosol] + H+ [cytosol] + Maltohexaose [cytosol] + Phosphate [cytosol] | several | - | - | -
MAN1P transport inout via proton symport | H+ [extracellular space] + D-Mannose 1-phosphate [extracellular space] <-> H+ [cytosol] + D-Mannose 1-phosphate [cytosol] | several | - | - | -
L-methionine transport via ABC system | ATP [cytosol] + H2O [cytosol] + L-Methionine [extracellular space] -> ADP [cytosol] + H+ [cytosol] + L-Methionine [cytosol] + Phosphate [cytosol] | several | - | WP_058523182.1 and WP_058523183.1 and WP_058523184.1 | -
Magnesium transport in/out via permease (no H+) | Magnesium [extracellular space] -> Magnesium [cytosol] | several | - | WP_058524415.1 | -
Manganese transport in via proton symport | H+ [extracellular space] + Mn2+ [extracellular space] -> H+ [cytosol] + Mn2+ [cytosol] | several | - | WP_058523084.1 | -
Sodium proton antiporter (H:NA is 2) | Sodium [cytosol] + 2 H+ [extracellular space] -> 2 H+ [cytosol] + Sodium [extracellular space] | several | - | WP_058524171.1 | -
Nickel transport via ABC system | ATP [cytosol] + H2O [cytosol] + Nickel [extracellular space] -> ADP [cytosol] + H+ [cytosol] + Nickel [cytosol] + Phosphate [cytosol] | several | 3.6.3.24 | WP_058522761.1 | -
O-antigen unit (O5) translocase | H+ [periplasm] + Undecaprenyl diphosphate galactose-rhamnose-mannose-abequose-acetyl [cytosol] -> H+ [cytosol] + Undecaprenyl diphosphate galactose-rhamnose-mannose-abequose-acetyl [periplasm] | several | - | - | -
O-antigen unit (O5) translocase | Undecaprenyl diphosphate galactose-rhamnose-mannose-abequose-acetyl [periplasm] -> Undecaprenyl diphosphate galactose-rhamnose-mannose-abequose-acetyl [extracellular space] | several | - | - | -
Octadecanoate transport via proton symport | H+ [extracellular space] + Octadecanoate (n-C18:0) [extracellular space] -> H+ [cytosol] + Octadecanoate (n-C18:0) [cytosol] | several | - | WP_058524771.1 | -
Octadecanoate transport via proton symport | H+ [periplasm] + Octadecanoate (n-C18:0) [periplasm] -> H+ [cytosol] + Octadecanoate (n-C18:0) [cytosol] | several | - | WP_058523540.1 | -
Octadecenoate transport via proton symport | H+ [periplasm] + Octadecenoate (n-C18:1) [periplasm] -> H+ [cytosol] + Octadecenoate (n-C18:1) [cytosol] | several | - | WP_058523540.1 | -
O Phospho L serine transport in via proton symport | H+ [extracellular space] + O-Phospho-L-serine [extracellular space] <-> H+ [cytosol] + O-Phospho-L-serine [cytosol] | several | - | - | -
Putrescine transport via ABC system | ATP [cytosol] + H2O [cytosol] + Putrescine [extracellular space] -> ADP [cytosol] + H+ [cytosol] + Phosphate [cytosol] + Putrescine [cytosol] | several | 3.6.3.31 | WP_058522287.1 and WP_058522288.1 and WP_058522289.1 and WP_058522290.1 | -
Agmatine/putrescine antiporter (periplasm) | Putrescine [cytosol] + Agmatine [periplasm] <-> Agmatine [cytosol] + Putrescine [periplasm] | several | - | - | -
L serine reversible transport via proton symport | H+ [extracellular space] + L-Serine [extracellular space] <-> H+ [cytosol] + L-Serine [cytosol] | several | - | WP_058524268.1 | -
Sulfate transport in via proton symport | H+ [extracellular space] + Sulfate [extracellular space] -> H+ [cytosol] + Sulfate [cytosol] | several | - | WP_058522613.1 | -
Spermidine transport via ABC system | ATP [cytosol] + H2O [cytosol] + Spermidine [extracellular space] -> ADP [cytosol] + H+ [cytosol] + Phosphate [cytosol] + Spermidine [cytosol] | several | 3.6.3.31 | WP_058522287.1 and WP_058522288.1 and WP_058522289.1 and WP_058522290.1 | -
Sulfur diffusion | Sulfur [extracellular space] <-> Sulfur [cytosol] | several | - | none (spontaneous) | -
Trehalose transport via PEP:Pyr PTS | Phosphoenolpyruvate [cytosol] + Trehalose [extracellular space] -> Pyruvate [cytosol] + Alpha,alpha'-Trehalose 6-phosphate [cytosol] | several | 2.7.1.69 | - | -
L tryptophan reversible transport via proton symport | H+ [extracellular space] + L-Tryptophan [extracellular space] <-> H+ [cytosol] + L-Tryptophan [cytosol] | several | - | WP_058523709.1 | -
Tetradecanoate transport via proton symport | H+ [extracellular space] + Tetradecanoate (n-C14:0) [extracellular space] -> H+ [cytosol] + Tetradecanoate (n-C14:0) [cytosol] | several | - | WP_058524771.1 | -
L valine reversible transport via proton symport | H+ [extracellular space] + L-Valine [extracellular space] <-> H+ [cytosol] + L-Valine [cytosol] | several | - | WP_058524264.1 | -
Zinc transport out via antiport | Zinc [cytosol] + H+ [extracellular space] + Potassium [extracellular space] -> H+ [cytosol] + Potassium [cytosol] + Zinc [extracellular space] | several | - | WP_058523997.1 | -